Organism: Grimontia hollisae CIP 101886. Proteins placed by automatic annotation (unreviewed entries).

Sub-pathway: protein N(6)-(lipoyl)lysine from octanoyl-[acyl-carrier-protein]
Step 1 of 2: lipoyl(octanoyl) transferase (EC 2.3.1.181). Genes: lipB (VHA_001718, D0I7J4)
  octanoyl-[ACP] + L-lysyl-[protein] = N(6)-octanoyl-L-lysyl-[protein] + holo-[ACP] + H(+) [RHEA:17665]
Step 2 of 2: lipoyl synthase (EC 2.8.1.8). Genes: lipA (VHA_001719, D0I7J5)
  [[Fe-S] cluster scaffold protein carrying a second [4Fe-4S](2+) cluster] + N(6)-octanoyl-L-lysyl-[protein] + 2 oxidized [2Fe-2S]-[ferredoxin] + 2 S-adenosyl-L-methionine + 4 H(+) = [[Fe-S] cluster scaffold protein] + N(6)-[(R)-dihydrolipoyl]-L-lysyl-[protein] + 4 Fe(3+) + 2 hydrogen sulfide + 2 5'-deoxyadenosine + 2 L-methionine + 2 reduced [2Fe-2S]-[ferredoxin] [RHEA:16585]

Pathway: protein lipoylation via endogenous pathway (protein modification) in Grimontia hollisae CIP 101886.
